Organism: Marchantia polymorpha
Source: MapMan bin assignment (MapMan store resource 538)

Genes assigned to this bin (1):
- mapoly0083s0054

MapMan bin: Lipid metabolism > sphingolipid metabolism > ceramide biosynthesis > delta-4 sphingolipid desaturase (DSD)
Identifier: 5.4.1.4
Parent bin: Lipid metabolism > sphingolipid metabolism > ceramide biosynthesis
